Removal of superoxide radicals

Organism: Populus trichocarpa
Source: Plant Reactome R-PTI-1119403

Inferred computationally, by protein orthology, from the curated rice pathway; names of forms and residue numbers follow that pathway's proteins.

Part of: Reactive oxygen species (ROS) homeostasis

Steps, following the curated links (steps without a link are placed after those that make their inputs):

Step 1. Superoxide dismutase cytosol
H+ + O2.- => O2 + H2O2
Location: cytosol
Catalysed by: Homologues of copper/zinc superoxide dismutase, superoxide dismutase copper chaperone activity
Where:
  O2.- = superoxide
  Homologues of copper/zinc superoxide dismutase = any of LOC7473899, LOC18098883
Follows, from another pathway: RBOHs generate superoxide from oxygen in plasma membrane (in Generation of superoxide radicals)
Next: step 2

Step 2. Catalase cytosol
2 H2O2 => H2O + O2
Location: cytosol
Catalysed by: catalase cytosol
Where:
  catalase cytosol = any of Homologues of OsAPx1 - Cytosolic Ascorbate Peroxidase encoding gene 1-8 (LOC_OS03G17690.1), LOC7494249
  Homologues of OsAPx1 - Cytosolic Ascorbate Peroxidase encoding gene 1-8 (LOC_OS03G17690.1) = any of LOC7491126, LOC7454948

Step 3. Superoxide dismutase mt
H+ + O2.- => O2 + H2O2
Location: mitochondrial matrix
Catalysed by: Homologues of superoxide dismutase [mitochondrion]
Where:
  Homologues of superoxide dismutase = any of LOC7477763, LOC7455231
Follows, from another pathway: RBOHs generate superoxide from oxygen during respiration in the mitochondria (in Generation of superoxide radicals)

Step 4. Superoxide dismutase plastid
2 H+ [plastid stroma] + O2.- [plastid stroma] => H2O2 [plastid stroma] + O2 [plastid]
Catalysed by: SOD/SODCC [plastid], superoxide dismutase activity (EC 1.15.1.1)
Where:
  SOD/SODCC = any of LOC7486361, Homologues of copper/zinc superoxide dismutase, LOC7456676
Follows, from another pathway: RBOH generate superoxide from oxygen in plastid (in Generation of superoxide radicals)
Leads on, in another pathway, to: Removal of superoxide radicals

Step 5. peroxidase (oxidase) activity in extracellular matrix
H2O2 + 2 phenolic donor => 2 phenoxyl radical of a phenolic donor + 2 H2O
Location: extracellular region
Catalysed by: Homologues of OsPRX95, peroxidase activity (EC 1.11.1.7)
Where:
  phenoxyl radical of a phenolic donor = phenolic radical donor
  Homologues of OsPRX95 = any of OsPRX95 (LOC18108361), OsPRX95 (PRX26), OsPRX95 (LOC7485540), OsPRX95 (LOC7458552)
Follows, from another pathway: peroxidase (ROS generating) activity in extracellular matrix (in Generation of superoxide radicals)

Members (15): LOC18098251, LOC18098883, LOC18108361, LOC7454948, LOC7455231, LOC7456676, LOC7458552, LOC7473899, LOC7477763, LOC7485540, LOC7486361, LOC7491126, LOC7491174, LOC7494249, PRX26